A KEGG organism pathway
Organism: Pelecanus crispus (Dalmatian pelican) (Eukaryotes > Animals > Birds > other Neoaves)
Genes are placed on KEGG's reference pathway by orthology. The organism may not use every step.

## Reaction sequence 1 (genes listed for only part of it)
Step 1: Keratan sulfate => (Gal)2 (GlcNAc)2 (S)3. Reaction R07805. No gene is listed for this step.
Step 2: (Gal)2 (GlcNAc)2 (S)3 => (Gal)2 (GlcNAc)2 (S)2. G01945 + H2O <=> G01977 + Sulfate (R07806, EC 3.1.6.4). Catalysed by N-acetylgalactosamine-6-sulfatase: GALNS (104028377).
Step 3: (Gal)2 (GlcNAc)2 (S)2 => (Gal)1 (GlcNAc)2 (S)2. G01977 + H2O <=> G13073 + D-Galactose (R07807, EC 3.2.1.23). Catalysed by beta-galactosidase: GLB1 (104027981).
Step 4: (Gal)1 (GlcNAc)2 (S)2 => (Gal)1 (GlcNAc)2 (S)1. G13073 + H2O <=> G13074 + Sulfate (R07808, EC 3.1.6.14). Catalysed by N-acetylglucosamine-6-sulfatase: GNS (104028236).
Step 5: (Gal)1 (GlcNAc)2 (S)1 => (Gal)1 (GlcNAc)1 (S)1. G13074 + H2O <=> G01391 + N-Acetyl-D-glucosamine (R07809, EC 3.2.1.52). Catalysed by hexosaminidase: HEXB (104024104), HEXA (104036735).
Alternative to steps 4-5: (Gal)1 (GlcNAc)2 (S)2 => (Gal)1 (GlcNAc)1 (S)1. G13073 + H2O <=> G01391 + N-Acetyl-D-glucosamine 6-sulfate (R07810, EC 3.2.1.52). Catalysed by hexosaminidase: HEXB, HEXA.

## Reaction sequence 2 (genes listed for only part of it)
Step 1: Heparan sulfate <=> (GlcA)2 (GlcN)1 (GlcNAc)1 (LIdoA)1 (S)4. Heparan sulfate + H2O <=> Heparan sulfate + G13034 (R07811, EC 3.2.1.166). Catalysed by heparanase: HPSE (104023907).
Step 2: (GlcA)2 (GlcN)1 (GlcNAc)1 (LIdoA)1 (S)4 => (GlcA)2 (GlcN)1 (GlcNAc)1 (LIdoA)1 (S)3. G13034 + H2O <=> G13035 + Sulfate (R07812, EC 3.1.6.13). Catalysed by iduronate 2-sulfatase: IDS (104037257).
Step 3: (GlcA)2 (GlcN)1 (GlcNAc)1 (LIdoA)1 (S)3 => (GlcA)2 (GlcN)1 (GlcNAc)1 (S)3. G13035 + H2O <=> G13036 + L-Iduronic acid (R07813, EC 3.2.1.76). Catalysed by L-iduronidase: IDUA (104034527).
Step 4: (GlcA)2 (GlcN)1 (GlcNAc)1 (S)3 => (GlcA)2 (GlcN)1 (GlcNAc)1 (S)2. Reaction R07814. No gene is listed for this step.
Step 5: (GlcA)2 (GlcN)1 (GlcNAc)1 (S)2 => (GlcA)2 (GlcNAc)2 (S)2. Acetyl-CoA + G13037 <=> CoA + G13038 (R07815, EC 2.3.1.78). Catalysed by heparan-alpha-glucosaminide N-acetyltransferase: HGSNAT (104027626).
Step 6: (GlcA)2 (GlcNAc)2 (S)2 => (GlcA)2 (GlcNAc)1 (S)2. Reaction R07816. No gene is listed for this step.
Step 7: (GlcA)2 (GlcNAc)1 (S)2 => (GlcA)2 (GlcNAc)1 (S)1. Reaction R07817. No gene is listed for this step.
Step 8: (GlcA)2 (GlcNAc)1 (S)1 => (GlcA)1 (GlcNAc)1 (S)1. Reaction R07818. No gene is listed for this step.
Step 9: (GlcA)1 (GlcNAc)1 (S)1 => (GlcA)1 (GlcNAc)1. G09660 + H2O <=> G02632 + Sulfate (R07819, EC 3.1.6.14). Catalysed by N-acetylglucosamine-6-sulfatase: GNS.

## Reaction sequence 3 (genes listed for only part of it)
Step 1: Dermatan sulfate => (GalNAc)2 (GlcA)1 (LIdoA)1 (S)3. Reaction R07820. No gene is listed for this step.
Step 2: (GalNAc)2 (GlcA)1 (LIdoA)1 (S)3 => (GalNAc)2 (GlcA)1 (LIdoA)1 (S)2. G13041 + H2O <=> G13042 + Sulfate (R07821, EC 3.1.6.13). Catalysed by iduronate 2-sulfatase: IDS.
Step 3: (GalNAc)2 (GlcA)1 (LIdoA)1 (S)2 => (GalNAc)2 (GlcA)1 (S)2. G13042 + H2O <=> G12336 + L-Iduronic acid (R07822, EC 3.2.1.76). Catalysed by L-iduronidase: IDUA.
Step 4: (GalNAc)2 (GlcA)1 (S)2 => (GalNAc)2 (GlcA)1 (S)1. G12336 + H2O <=> G13043 + Sulfate (R07823, EC 3.1.6.12). Catalysed by arylsulfatase B: ARSB (104031119).
Step 5: (GalNAc)2 (GlcA)1 (S)1 => DWA-2. G13043 + H2O <=> DWA-2 + N-Acetylgalactosamine (R07824, EC 3.2.1.35). Catalysed by hyaluronoglucosaminidase: 104024537, 104025264, SPAM1 (104026133), HYAL2 (104036842).

## Further reactions
(GalNAc)2 (GlcA)1 (S)2 => DWA-2. G12336 + H2O <=> DWA-2 + N-Acetylgalactosamine 4-sulfate (R07825, EC 3.2.1.35). Catalysed by hyaluronoglucosaminidase: 104024537, 104025264, SPAM1, HYAL2.
Hyaluronic acid => (GlcA)2 (GlcNAc)2. Hyaluronic acid + H2O <=> Hyaluronic acid + G00526 (R10905, EC 3.2.1.35). Catalysed by hyaluronoglucosaminidase: 104024537, 104025264, SPAM1, HYAL2.

The pathway described above: Glycosaminoglycan degradation - Pelecanus crispus (Dalmatian pelican)
KEGG pathway pcri00531
Class: Metabolism > Glycan biosynthesis and metabolism

## Modules complete in this genome
Keratan sulfate degradation (M00079)
